Protein homeostasis > ubiquitin-proteasome system > N-degron pathways > Ac/N-degron pathway > Doa10 E3 ubiquitin ligase complex > E2 ubiquitin-conjugating component Ubc33/34
Oryza sativa Kitaake, MapMan bin assignment (PLAZA 5.0)

Identifier: 19.2.1.1.1.3
Parent bin: Protein homeostasis > ubiquitin-proteasome system > N-degron pathways > Ac/N-degron pathway > Doa10 E3 ubiquitin ligase complex

Genes assigned to this bin (1):
- OsKitaake06g065300
